# Phosphatidylinositol signaling system - Ostrinia furnacalis (Asian corn borer)
KEGG pathway ofu04070
Organism: Ostrinia furnacalis (Asian corn borer) (Eukaryotes > Animals > Insects > Lepidoptera)
Projected from a reference pathway through KEGG orthologs, so not all of it need apply to this organism.
Class: Environmental Information Processing > Signal transduction

Reactions
  1D-myo-Inositol 3-phosphate => myo-Inositol. 1D-myo-Inositol 3-phosphate + H2O <=> myo-Inositol + Orthophosphate (R01187, EC 3.1.3.25). Catalysed by myo-inositol-1(or 4)-monophosphatase: 114356487.
  myo-Inositol + CDP-diacylglycerol => 1-Phosphatidyl-D-myo-inositol. CDP-diacylglycerol + myo-Inositol <=> CMP + 1-Phosphatidyl-D-myo-inositol (R01802, EC 2.7.8.11). Catalysed by CDP-diacylglycerol--inositol 3-phosphatidyltransferase: Pis (114361893).
  1-Phosphatidyl-D-myo-inositol => 1,2-Diacyl-sn-glycerol + Inositol 1-phosphate. 1-Phosphatidyl-D-myo-inositol + H2O <=> Inositol 1-phosphate + 1,2-Diacyl-sn-glycerol (R03332, EC 3.1.4.11). Catalysed by phosphatidylinositol phospholipase C, gamma-1: sl (114359335); phosphatidylinositol phospholipase C, beta: Plc21C (114361260), norpA (114363851); phosphatidylinositol phospholipase C, epsilon: 114354992.
  Inositol 1-phosphate => myo-Inositol. Inositol 1-phosphate + H2O <=> myo-Inositol + Orthophosphate (R01185, EC 3.1.3.25). Catalysed by myo-inositol-1(or 4)-monophosphatase: 114356487.
  1,2-Diacyl-sn-glycerol => Phosphatidate. ATP + 1,2-Diacyl-sn-glycerol <=> ADP + Phosphatidate (R02240, EC 2.7.1.107). Catalysed by diacylglycerol kinase (ATP): rdgA (114351169), Dgkepsilon (114353692), 114356834, 114362141, Dgk (114362717).
  Phosphatidate => CDP-diacylglycerol. CTP + Phosphatidate <=> Diphosphate + CDP-diacylglycerol (R01799, EC 2.7.7.41). Catalysed by phosphatidate cytidylyltransferase: Cds (114357606).
  1-Phosphatidyl-D-myo-inositol => 1-Phosphatidyl-1D-myo-inositol 4-phosphate. ATP + 1-Phosphatidyl-D-myo-inositol <=> ADP + 1-Phosphatidyl-1D-myo-inositol 4-phosphate (R03361, EC 2.7.1.67). Catalysed by phosphatidylinositol 4-kinase A: Pi4KIIIalpha (114356563); phosphatidylinositol 4-kinase type 2: Pi4KIIalpha (114357042); phosphatidylinositol 4-kinase B: fwd (114352810).
  1-Phosphatidyl-1D-myo-inositol 4-phosphate => 1-Phosphatidyl-D-myo-inositol 4,5-bisphosphate. ATP + 1-Phosphatidyl-1D-myo-inositol 4-phosphate <=> ADP + 1-Phosphatidyl-D-myo-inositol 4,5-bisphosphate (R03469, EC 2.7.1.68). Catalysed by 1-phosphatidylinositol-4-phosphate 5-kinase: 114363620.
  1-Phosphatidyl-D-myo-inositol 4,5-bisphosphate => D-myo-Inositol 1,4,5-trisphosphate + 1,2-Diacyl-sn-glycerol. 1-Phosphatidyl-D-myo-inositol 4,5-bisphosphate + H2O <=> D-myo-Inositol 1,4,5-trisphosphate + 1,2-Diacyl-sn-glycerol (R03435, EC 3.1.4.11). Catalysed by phosphatidylinositol phospholipase C, gamma-1: sl; phosphatidylinositol phospholipase C, beta: Plc21C, norpA; phosphatidylinositol phospholipase C, epsilon: 114354992.
  D-myo-Inositol 1,4,5-trisphosphate => 1D-myo-Inositol 1,4-bisphosphate. D-myo-Inositol 1,4,5-trisphosphate + H2O <=> 1D-myo-Inositol 1,4-bisphosphate + Orthophosphate (R03394, EC 3.1.3.56). Catalysed by inositol polyphosphate 5-phosphatase INPP5A: 5PtaseI (114350514).
  1D-myo-Inositol 1,4-bisphosphate => myo-Inositol 4-phosphate. 1D-myo-Inositol 1,3,4-trisphosphate + H2O <=> D-myo-Inositol 3,4-bisphosphate + Orthophosphate (R03427, EC 3.1.3.57). Catalysed by inositol polyphosphate 1-phosphatase: Ipp (114363981).
  myo-Inositol 4-phosphate => myo-Inositol. myo-Inositol 4-phosphate + H2O <=> myo-Inositol + Orthophosphate (R01186, EC 3.1.3.25). Catalysed by myo-inositol-1(or 4)-monophosphatase: 114356487.
  D-myo-Inositol 1,4,5-trisphosphate => 1D-myo-Inositol 1,3,4,5-tetrakisphosphate. ATP + D-myo-Inositol 1,4,5-trisphosphate <=> ADP + 1D-myo-Inositol 1,3,4,5-tetrakisphosphate (R03433, EC 2.7.1.127). Catalysed by 1D-myo-inositol-triphosphate 3-kinase: IP3K2 (114356924), 114358345.
  1D-myo-Inositol 1,3,4,5-tetrakisphosphate => 1D-myo-Inositol 1,3,4-trisphosphate. 1D-myo-Inositol 1,3,4,5-tetrakisphosphate + H2O <=> 1D-myo-Inositol 1,3,4-trisphosphate + Orthophosphate (R03430, EC 3.1.3.56). Catalysed by inositol polyphosphate 5-phosphatase INPP5A: 5PtaseI.
  1D-myo-Inositol 1,3,4-trisphosphate => D-myo-Inositol 3,4-bisphosphate. 1D-myo-Inositol 1,4-bisphosphate + H2O <=> myo-Inositol 4-phosphate + Orthophosphate (R03393, EC 3.1.3.57). Catalysed by inositol polyphosphate 1-phosphatase: Ipp.
  1D-myo-Inositol 1,3,4-trisphosphate => 1D-myo-Inositol 1,3,4,6-tetrakisphosphate. ATP + 1D-myo-Inositol 1,3,4-trisphosphate <=> ADP + 1D-myo-Inositol 1,3,4,6-tetrakisphosphate (R03429, EC 2.7.1.159). Catalysed by inositol-1,3,4-trisphosphate 5/6-kinase / inositol-tetrakisphosphate 1-kinase: 114360747.
  1D-myo-Inositol 1,3,4,6-tetrakisphosphate => 1D-myo-Inositol 1,3,4,5,6-pentakisphosphate. ATP + 1D-myo-Inositol 1,3,4,6-tetrakisphosphate <=> ADP + 1D-myo-Inositol 1,3,4,5,6-pentakisphosphate (R03478, EC 2.7.1.140). Catalysed by inositol-polyphosphate multikinase: Ipk2 (114361528).
  1D-myo-Inositol 1,3,4,5,6-pentakisphosphate => Phytic acid. Phytic acid + ADP <=> 1D-myo-Inositol 1,3,4,5,6-pentakisphosphate + ATP (R05202, EC 2.7.1.158). Catalysed by inositol-pentakisphosphate 2-kinase: 114364259.
  Phytic acid => 1-Diphosinositol pentakisphosphate. ATP + Phytic acid <=> ADP + 1-Diphosinositol pentakisphosphate (R05799, EC 2.7.4.24). Catalysed by inositol-hexakisphosphate/diphosphoinositol-pentakisphosphate 1-kinase: l(1)G0196 (114356365).
  1-Diphosinositol pentakisphosphate => 1D-myo-Inositol 1,5-bis(diphosphate) 2,3,4,6-tetrakisphosphate. ATP + 1-Diphosinositol pentakisphosphate <=> ADP + 1D-myo-Inositol 1,5-bis(diphosphate) 2,3,4,6-tetrakisphosphate (R10548, EC 2.7.4.21). Catalysed by inositol-hexakisphosphate 5-kinase: Ip6k (114361468).
  Phytic acid => 5-PP-InsP5. ATP + Phytic acid <=> ADP + 5-PP-InsP5 (R09087, EC 2.7.4.21). Catalysed by inositol-hexakisphosphate 5-kinase: Ip6k.
  5-PP-InsP5 => 1D-myo-Inositol 1,5-bis(diphosphate) 2,3,4,6-tetrakisphosphate. ATP + 5-PP-InsP5 <=> ADP + 1D-myo-Inositol 1,5-bis(diphosphate) 2,3,4,6-tetrakisphosphate (R08964, EC 2.7.4.24). Catalysed by inositol-hexakisphosphate/diphosphoinositol-pentakisphosphate 1-kinase: l(1)G0196.
  1D-myo-Inositol 1,3,4-trisphosphate => D-myo-Inositol 1,3-bisphosphate. 1D-myo-Inositol 1,3,4-trisphosphate + H2O <=> D-myo-Inositol 1,3-bisphosphate + Orthophosphate (R10950, EC 3.1.3.66). Catalysed by inositol polyphosphate-4-phosphatase: 114362153.
  1D-myo-Inositol 1,3,4,5-tetrakisphosphate => 1D-myo-Inositol 1,3,4,5,6-pentakisphosphate. ATP + 1D-myo-Inositol 1,3,4,5-tetrakisphosphate <=> ADP + 1D-myo-Inositol 1,3,4,5,6-pentakisphosphate (R10953, EC 2.7.1.151). Catalysed by inositol-polyphosphate multikinase: Ipk2.
  D-myo-Inositol 1,4,5-trisphosphate => 1D-myo-Inositol 1,4,5,6-tetrakisphosphate. ATP + D-myo-Inositol 1,4,5-trisphosphate <=> ADP + 1D-myo-Inositol 1,4,5,6-tetrakisphosphate (R05800, EC 2.7.1.151). Catalysed by inositol-polyphosphate multikinase: Ipk2.
  1D-myo-Inositol 1,4,5,6-tetrakisphosphate => 1D-myo-Inositol 1,3,4,5,6-pentakisphosphate. ATP + 1D-myo-Inositol 1,4,5,6-tetrakisphosphate <=> ADP + 1D-myo-Inositol 1,3,4,5,6-pentakisphosphate (R05801, EC 2.7.1.151). Catalysed by inositol-polyphosphate multikinase: Ipk2.
  1-Phosphatidyl-D-myo-inositol 4,5-bisphosphate => 1-Phosphatidyl-1D-myo-inositol 4-phosphate. 1-Phosphatidyl-D-myo-inositol 4,5-bisphosphate + H2O <=> 1-Phosphatidyl-1D-myo-inositol 4-phosphate + Orthophosphate (R04404, EC 3.1.3.36). Catalysed by inositol polyphosphate 5-phosphatase INPP5B/F: Ocrl (114350131); synaptojanin: Synj (114362067).
  1-Phosphatidyl-1D-myo-inositol 4-phosphate => 1-Phosphatidyl-1D-myo-inositol 3,4-bisphosphate. ATP + 1-Phosphatidyl-1D-myo-inositol 4-phosphate <=> ADP + 1-Phosphatidyl-1D-myo-inositol 3,4-bisphosphate (R05795, EC 2.7.1.154). Catalysed by phosphatidylinositol-4-phosphate 3-kinase: Pi3K68D (114355309); phosphoinositide-3-kinase regulatory subunit alpha/beta/delta: Pi3K21B (114365514).
  1-Phosphatidyl-1D-myo-inositol 3,4-bisphosphate => 1-Phosphatidyl-1D-myo-inositol 3-phosphate. D-myo-Inositol 3,4-bisphosphate + H2O <=> 1D-myo-Inositol 3-phosphate + Orthophosphate (R04372, EC 3.1.3.66). Catalysed by inositol polyphosphate-4-phosphatase: 114362153.
  1-Phosphatidyl-1D-myo-inositol 3-phosphate => 1-Phosphatidyl-D-myo-inositol. 1-Phosphatidyl-1D-myo-inositol 3-phosphate + H2O <=> 1-Phosphatidyl-D-myo-inositol + Orthophosphate (R03363, EC 3.1.3.67). Catalysed by phosphatidylinositol-3,4,5-trisphosphate 3-phosphatase and dual-specificity protein phosphatase PTEN: Pten (114351645).
  1-Phosphatidyl-D-myo-inositol => 1-Phosphatidyl-1D-myo-inositol 3-phosphate. ATP + 1-Phosphatidyl-D-myo-inositol <=> ADP + 1-Phosphatidyl-1D-myo-inositol 3-phosphate (R03362, EC 2.7.1.137, 2.7.1.154). Catalysed by phosphatidylinositol 3-kinase: Pi3K59F (114349705); phosphatidylinositol-4-phosphate 3-kinase: Pi3K68D; phosphoinositide-3-kinase regulatory subunit alpha/beta/delta: Pi3K21B.
  1-Phosphatidyl-1D-myo-inositol 3-phosphate => 1-Phosphatidyl-1D-myo-inositol 3,5-bisphosphate. ATP + 1-Phosphatidyl-1D-myo-inositol 3-phosphate <=> ADP + 1-Phosphatidyl-1D-myo-inositol 3,5-bisphosphate (R05802, EC 2.7.1.150). Catalysed by 1-phosphatidylinositol-3-phosphate 5-kinase: fab1 (114356344).
  1-Phosphatidyl-1D-myo-inositol 3,5-bisphosphate => 1-Phosphatidyl-1D-myo-inositol 5-phosphate. 1-Phosphatidyl-1D-myo-inositol 3,5-bisphosphate + H2O <=> 1-Phosphatidyl-1D-myo-inositol 5-phosphate + Orthophosphate (R10928, EC 3.1.3.95). Catalysed by myotubularin-related protein 1/2: mtm (114359908); myotubularin-related protein 3/4: 114352144; myotubularin-related protein 6/7/8: Mtmr6 (114350544).
  1-Phosphatidyl-1D-myo-inositol 5-phosphate => 1-Phosphatidyl-D-myo-inositol 4,5-bisphosphate. ATP + 1-Phosphatidyl-1D-myo-inositol 5-phosphate <=> ADP + 1-Phosphatidyl-D-myo-inositol 4,5-bisphosphate (R05803, EC 2.7.1.149). Catalysed by 1-phosphatidylinositol-5-phosphate 4-kinase: PIP4K (114354636).
  1-Phosphatidyl-D-myo-inositol 4,5-bisphosphate => Phosphatidylinositol-3,4,5-trisphosphate. ATP + 1-Phosphatidyl-D-myo-inositol 4,5-bisphosphate <=> ADP + Phosphatidylinositol-3,4,5-trisphosphate (R04545, EC 2.7.1.153). Catalysed by phosphatidylinositol-4,5-bisphosphate 3-kinase catalytic subunit alpha/beta/delta: Pi3K92E (114366083); phosphoinositide-3-kinase regulatory subunit alpha/beta/delta: Pi3K21B.
  Phosphatidylinositol-3,4,5-trisphosphate => 1-Phosphatidyl-D-myo-inositol 4,5-bisphosphate. Phosphatidylinositol-3,4,5-trisphosphate + H2O <=> 1-Phosphatidyl-D-myo-inositol 4,5-bisphosphate + Orthophosphate (R04513, EC 3.1.3.67). Catalysed by phosphatidylinositol-3,4,5-trisphosphate 3-phosphatase and dual-specificity protein phosphatase PTEN: Pten.
  1-Phosphatidyl-D-myo-inositol 4,5-bisphosphate => 1-Phosphatidyl-1D-myo-inositol 5-phosphate. 1-Phosphatidyl-D-myo-inositol 4,5-bisphosphate + H2O <=> 1-Phosphatidyl-1D-myo-inositol 5-phosphate + Orthophosphate (R08981, EC 3.1.3.78). Catalysed by phosphatidylinositol-4,5-bisphosphate 4-phosphatase: 114361656.
  Phosphatidylinositol-3,4,5-trisphosphate => 1-Phosphatidyl-1D-myo-inositol 3,4-bisphosphate. Phosphatidylinositol-3,4,5-trisphosphate + H2O <=> 1-Phosphatidyl-1D-myo-inositol 3,4-bisphosphate + Orthophosphate (R09827, EC 3.1.3.36). Catalysed by inositol polyphosphate 5-phosphatase INPP5B/F: Ocrl; synaptojanin: Synj.
  1-Phosphatidyl-1D-myo-inositol 4-phosphate => 1,2-Diacyl-sn-glycerol + 1D-myo-Inositol 1,4-bisphosphate. 1-Phosphatidyl-1D-myo-inositol 4-phosphate + H2O <=> 1D-myo-Inositol 1,4-bisphosphate + 1,2-Diacyl-sn-glycerol (R10952, EC 3.1.4.11). Catalysed by phosphatidylinositol phospholipase C, gamma-1: sl; phosphatidylinositol phospholipase C, beta: Plc21C, norpA; phosphatidylinositol phospholipase C, epsilon: 114354992.
  1-Phosphatidyl-1D-myo-inositol 4-phosphate => 1-Phosphatidyl-D-myo-inositol. 1-Phosphatidyl-1D-myo-inositol 4-phosphate + H2O <=> 1-Phosphatidyl-D-myo-inositol + Orthophosphate (R11680, EC 3.1.3.-). Catalysed by phosphatidylinositol 4-phosphatase: Sac1 (114350006); phosphatidylinositol 4-phosphatase: 114365661.
  1-Phosphatidyl-D-myo-inositol => 1-Phosphatidyl-1D-myo-inositol 5-phosphate. ATP + 1-Phosphatidyl-D-myo-inositol <=> ADP + 1-Phosphatidyl-1D-myo-inositol 5-phosphate (R10951, EC 2.7.1.150). Catalysed by 1-phosphatidylinositol-3-phosphate 5-kinase: fab1.

Other genes on the map
  114350909: putative inositol monophosphatase 3 [K15759; EC 3.1.3.7]
  114351997: inositol 1,4,5-trisphosphate receptor [K04958]
  114354859: protein kinase C, brain isozyme-like [K02677; EC 2.7.11.13]
  114354875: protein kinase C, brain isozyme-like isoform X1 [K02677; EC 2.7.11.13]
  Eip63F-1 (114354557): calcium-binding protein E63-1 isoform X1 [K02183]
  114355035: calmodulin-A-like [K02183]
  114357390: calmodulin-like [K02183]
  114359297: calmodulin-like protein 4 [K02183]
  114365489: calmodulin isoform X1 [K02183]
